Biotin metabolism - Sulfurovum mangrovi
KEGG pathway smab00780
Organism: Sulfurovum mangrovi (Prokaryotes > Bacteria > Campylobacterota > Sulfurovum)
Genes are placed on KEGG's reference pathway by orthology. The organism may not use every step.
Class: Metabolism > Metabolism of cofactors and vitamins

Biotin (vitamin H or vitamin B7) is the essential cofactor of biotin-dependent carboxylases, such as pyruvate carboxylase and acetyl-CoA carboxylase. Mammals cannot synthesize biotin, while in bacteria, fungi, and plants it is synthesized from pimelate thioester through different pathways. In E. coli and many organisms, pimelate thioester is derived from malonyl-ACP. The pathway starts with the methylation to malonyl-ACP methyl ester, followed by the fatty acid chain elongation cycle to form pimeloyl-ACP methyl ester, which is then demethylated to form pimeloyl-ACP. Pimeloyl-ACP is converted to biotin through the final four steps in the biotin bicyclic ring assembly, which are conserved among biotin-producing organisms. In B. subtilis, biotin is derived from pimeloyl-ACP formed by oxidative cleavage of long-chain acyl-ACPs. Some bacteria synthesize biotin from pimeloyl-CoA derived from pimelate. Biotin is covalently attached to biotin-dependent carboxylase by biotin protein ligase, also known as holocarboxylase synthase in mammals, to form an active holocarboxylase. After degradation of the biotinylated carboxylase into biocytin, it is further degraded by biotinidase to release free biotin, which is recycled in holocarboxylase synthesis. Biotin is catabolized by beta-oxidation of the valeric acid side chain or oxidation of sulfur in the heterocyclic ring.

Biotin biosynthesis, pimeloyl-ACP/CoA => biotin (module M00123, complete in this genome):
Step 1: Pimeloyl-[acyl-carrier protein] => 8-Amino-7-oxononanoate. Pimeloyl-[acyl-carrier protein] + L-Alanine <=> 8-Amino-7-oxononanoate + Acyl-carrier protein + CO2 (R10124, EC 2.3.1.47). Catalysed by 8-amino-7-oxononanoate synthase: LN246_01555, LN246_04425, LN246_14100.
Step 2: New starting compound: Pimeloyl-CoA => 8-Amino-7-oxononanoate. Pimeloyl-CoA + L-Alanine <=> 8-Amino-7-oxononanoate + CoA + CO2 (R03210, EC 2.3.1.47). Catalysed by 8-amino-7-oxononanoate synthase: LN246_01555, LN246_04425, LN246_14100.
Step 3: 8-Amino-7-oxononanoate => 7,8-Diaminononanoate. S-Adenosyl-L-methionine + 8-Amino-7-oxononanoate <=> S-Adenosyl-4-methylthio-2-oxobutanoate + 7,8-Diaminononanoate (R03231, EC 2.6.1.62). Catalysed by adenosylmethionine---8-amino-7-oxononanoate aminotransferase: LN246_03675.
Step 4: 7,8-Diaminononanoate => Dethiobiotin. ATP + 7,8-Diaminononanoate + CO2 <=> ADP + Orthophosphate + Dethiobiotin (R03182, EC 6.3.3.3). Catalysed by dethiobiotin synthetase: bioD (LN246_11335).
Step 5: Dethiobiotin => Biotin. Dethiobiotin + Sulfur donor + 2 S-Adenosyl-L-methionine + 2 e- + 2 H+ <=> Biotin + 2 L-Methionine + 2 5'-Deoxyadenosine (R01078, EC 2.8.1.6). Catalysed by biotin synthase: LN246_00495.

Pimeloyl-ACP biosynthesis, BioC-BioH pathway, malonyl-ACP => pimeloyl-ACP (module M00572, partly present):
Step 1: Malonyl-[acyl-carrier protein] => Malonyl-[acp] methyl ester. S-Adenosyl-L-methionine + Malonyl-[acyl-carrier protein] <=> S-Adenosyl-L-homocysteine + Malonyl-[acp] methyl ester (R09543, EC 2.1.1.197). Catalysed by malonyl-CoA O-methyltransferase: LN246_00280.
Step 2: Malonyl-[acp] methyl ester => 3-Ketoglutaryl-[acp] methyl ester. Malonyl-[acp] methyl ester + Malonyl-[acyl-carrier protein] <=> 3-Ketoglutaryl-[acp] methyl ester + CO2 + Acyl-carrier protein (R10115, EC 2.3.1.179). Catalysed by 3-oxoacyl-[acyl-carrier-protein] synthase II: LN246_11785.
Step 3: 3-Ketoglutaryl-[acp] methyl ester => 3-Hydroxyglutaryl-[acp] methyl ester. 3-Ketoglutaryl-[acp] methyl ester + NADPH + H+ <=> 3-Hydroxyglutaryl-[acp] methyl ester + NADP+ (R10116, EC 1.1.1.100). Catalysed by 3-oxoacyl-[acyl-carrier protein] reductase: LN246_06450, fabG (LN246_11855).
Step 4: 3-Hydroxyglutaryl-[acp] methyl ester => Enoylglutaryl-[acp] methyl ester. 3-Hydroxyglutaryl-[acp] methyl ester <=> Enoylglutaryl-[acp] methyl ester + H2O (R10117, EC 4.2.1.59). Catalysed by 3-hydroxyacyl-[acyl-carrier-protein] dehydratase: fabZ (LN246_06280).
Step 5: Enoylglutaryl-[acp] methyl ester => Glutaryl-[acp] methyl ester. Enoylglutaryl-[acp] methyl ester + NADPH + H+ <=> Glutaryl-[acp] methyl ester + NADP+ (R10118, EC 1.3.1.10). Catalysed by enoyl-[acyl-carrier protein] reductase I: fabI (LN246_06010).
Step 6: Glutaryl-[acp] methyl ester => 3-Ketopimeloyl-[acp] methyl ester. Glutaryl-[acp] methyl ester + Malonyl-[acyl-carrier protein] <=> 3-Ketopimeloyl-[acp] methyl ester + CO2 + Acyl-carrier protein (R10119, EC 2.3.1.179). Catalysed by 3-oxoacyl-[acyl-carrier-protein] synthase II: LN246_11785.
Step 7: 3-Ketopimeloyl-[acp] methyl ester => 3-Hydroxypimeloyl-[acp] methyl ester. 3-Ketopimeloyl-[acp] methyl ester + NADPH + H+ <=> 3-Hydroxypimeloyl-[acp] methyl ester + NADP+ (R10120, EC 1.1.1.100). Catalysed by 3-oxoacyl-[acyl-carrier protein] reductase: LN246_06450, fabG.
Step 8: 3-Hydroxypimeloyl-[acp] methyl ester => Enoylpimeloyl-[acp] methyl ester. 3-Hydroxypimeloyl-[acp] methyl ester <=> Enoylpimeloyl-[acp] methyl ester + H2O (R10121, EC 4.2.1.59). Catalysed by 3-hydroxyacyl-[acyl-carrier-protein] dehydratase: fabZ.
Step 9: Enoylpimeloyl-[acp] methyl ester => Pimeloyl-[acyl-carrier protein] methyl ester. Enoylpimeloyl-[acp] methyl ester + NADPH + H+ <=> Pimeloyl-[acyl-carrier protein] methyl ester + NADP+ (R10122, EC 1.3.1.10). Catalysed by enoyl-[acyl-carrier protein] reductase I: fabI.
Step 10: Pimeloyl-[acyl-carrier protein] methyl ester => Pimeloyl-[acyl-carrier protein]. Reaction R09725. No gene is listed for this step.

Further reactions:
- 8-Amino-7-(carboxyamino)nonanoate => Dethiobiotin. 8-Amino-7-(carboxyamino)nonanoate + ATP <=> Dethiobiotin + ADP + Orthophosphate (R12934, EC 6.3.3.3). Catalysed by dethiobiotin synthetase: bioD.
- Biotin => Biotinyl-5'-AMP. ATP + Biotin <=> Diphosphate + Biotinyl-5'-AMP (R01074, EC 6.3.4.15). Catalysed by BirA family transcriptional regulator, biotin operon repressor / biotin---[acetyl-CoA-carboxylase] ligase: LN246_10040.
- Biotinyl-5'-AMP => Holo-[carboxylase]. Biotinyl-5'-AMP + Apo-[carboxylase] <=> AMP + Holo-[carboxylase] (R05145, EC 6.3.4.15). Catalysed by BirA family transcriptional regulator, biotin operon repressor / biotin---[acetyl-CoA-carboxylase] ligase: LN246_10040.

Modules complete in this genome:
- Biotin biosynthesis, pimeloyl-ACP/CoA => biotin (M00123)
